IMP biosynthesis via de novo pathway in Limosilactobacillus mucosae LM1

Class: Purine metabolism. Proteins placed by automatic annotation (unreviewed entries).

Sub-pathway: IMP from 5-formamido-1-(5-phospho-D-ribosyl)imidazole-4-carboxamide
Step 1 of 1: IMP cyclohydrolase (EC 3.5.4.10); phosphoribosylaminoimidazolecarboxamide formyltransferase (EC 2.1.2.3). Genes: purH (LBLM1_10225, A0A0D4CMY8)
  IMP + H2O = 5-formamido-1-(5-phospho-D-ribosyl)imidazole-4-carboxamide [RHEA:18445]
  (6R)-10-formyltetrahydrofolate + 5-amino-1-(5-phospho-beta-D-ribosyl)imidazole-4-carboxamide = 5-formamido-1-(5-phospho-D-ribosyl)imidazole-4-carboxamide + (6S)-5,6,7,8-tetrahydrofolate [RHEA:22192]

Sub-pathway: N(1)-(5-phospho-D-ribosyl)glycinamide from 5-phospho-alpha-D-ribose 1-diphosphate
Step 1 of 2: amidophosphoribosyltransferase (EC 2.4.2.14). Genes: purF (LBLM1_10240, A0A0D4CMF7)
  5-phospho-beta-D-ribosylamine + L-glutamate + diphosphate = 5-phospho-alpha-D-ribose 1-diphosphate + L-glutamine + H2O [RHEA:14905]
Step 2 of 2: phosphoribosylamine--glycine ligase (EC 6.3.4.13). Genes: purD (LBLM1_10220, A0A0D4CMJ1)
  5-phospho-beta-D-ribosylamine + glycine + ATP = N(1)-(5-phospho-beta-D-ribosyl)glycinamide + ADP + phosphate + H(+) [RHEA:17453]

Sub-pathway: N(2)-formyl-N(1)-(5-phospho-D-ribosyl)glycinamide from N(1)-(5-phospho-D-ribosyl)glycinamide (10-formyl THF route)
Step 1 of 1: phosphoribosylglycinamide formyltransferase 1 (EC 2.1.2.2). Genes: purN (LBLM1_10230, A0A0D4CN21)
  N(1)-(5-phospho-beta-D-ribosyl)glycinamide + (6R)-10-formyltetrahydrofolate = N(2)-formyl-N(1)-(5-phospho-beta-D-ribosyl)glycinamide + (6S)-5,6,7,8-tetrahydrofolate + H(+) [RHEA:15053]

Sub-pathway: 5-amino-1-(5-phospho-D-ribosyl)imidazole from N(2)-formyl-N(1)-(5-phospho-D-ribosyl)glycinamide
Step 1 of 2: phosphoribosylformylglycinamidine synthase (EC 6.3.5.3). Genes: purL (LBLM1_10245, A0A0D4CMJ6), purS (LBLM1_10255, A0A0D4CN25)
  N(2)-formyl-N(1)-(5-phospho-beta-D-ribosyl)glycinamide + L-glutamine + ATP + H2O = 2-formamido-N(1)-(5-O-phospho-beta-D-ribosyl)acetamidine + L-glutamate + ADP + phosphate + H(+) [RHEA:17129]
Step 1 of 2: phosphoribosylformylglycinamidine synthase (EC 6.3.5.3); glutaminase (EC 3.5.1.2). Genes: purQ (LBLM1_10250, A0A0D4CMZ2)
  N(2)-formyl-N(1)-(5-phospho-beta-D-ribosyl)glycinamide + L-glutamine + ATP + H2O = 2-formamido-N(1)-(5-O-phospho-beta-D-ribosyl)acetamidine + L-glutamate + ADP + phosphate + H(+) [RHEA:17129]
  L-glutamine + H2O = L-glutamate + NH4(+) [RHEA:15889]
Step 2 of 2: phosphoribosylformylglycinamidine cyclo-ligase (EC 6.3.3.1). Genes: purM (LBLM1_10235, A0A0D4CM92)
  2-formamido-N(1)-(5-O-phospho-beta-D-ribosyl)acetamidine + ATP = 5-amino-1-(5-phospho-beta-D-ribosyl)imidazole + ADP + phosphate + H(+) [RHEA:23032]

Sub-pathway: 5-amino-1-(5-phospho-D-ribosyl)imidazole-4-carboxylate from 5-amino-1-(5-phospho-D-ribosyl)imidazole (N5-CAIR route)
Step 1 of 2: 5-(carboxyamino)imidazole ribonucleotide synthase (EC 6.3.4.18). Genes: purK (LBLM1_10270, A0A0D4CMK1)
  5-amino-1-(5-phospho-beta-D-ribosyl)imidazole + hydrogencarbonate + ATP = 5-carboxyamino-1-(5-phospho-D-ribosyl)imidazole + ADP + phosphate + 2 H(+) [RHEA:19317]
Step 2 of 2: 5-(carboxyamino)imidazole ribonucleotide mutase (EC 5.4.99.18). Genes: purE (LBLM1_10275, A0A0D4CNM6)
  5-carboxyamino-1-(5-phospho-D-ribosyl)imidazole + H(+) = 5-amino-1-(5-phospho-D-ribosyl)imidazole-4-carboxylate [RHEA:13193]

Sub-pathway: 5-amino-1-(5-phospho-D-ribosyl)imidazole-4-carboxamide from 5-amino-1-(5-phospho-D-ribosyl)imidazole-4-carboxylate
Step 1 of 2: phosphoribosylaminoimidazolesuccinocarboxamide synthase (EC 6.3.2.6). Genes: purC (LBLM1_10260, A0A0D4CM98)
  5-amino-1-(5-phospho-D-ribosyl)imidazole-4-carboxylate + L-aspartate + ATP = (2S)-2-[5-amino-1-(5-phospho-beta-D-ribosyl)imidazole-4-carboxamido]succinate + ADP + phosphate + 2 H(+) [RHEA:22628]
Step 2 of 2: adenylosuccinate lyase (EC 4.3.2.2). Genes: LBLM1_10265 (A0A0D4CMG3)
  N(6)-(1,2-dicarboxyethyl)-AMP = fumarate + AMP [RHEA:16853]
  (2S)-2-[5-amino-1-(5-phospho-beta-D-ribosyl)imidazole-4-carboxamido]succinate = 5-amino-1-(5-phospho-beta-D-ribosyl)imidazole-4-carboxamide + fumarate [RHEA:23920]
